(R)-pantothenate biosynthesis in Bartonella birtlesii LL-WM9

Class: Cofactor biosynthesis. Proteins placed by automatic annotation (unreviewed entries).

Sub-pathway: (R)-pantoate from 3-methyl-2-oxobutanoate
Step 1 of 2: 3-methyl-2-oxobutanoate hydroxymethyltransferase (EC 2.1.2.11). Genes: panB (ME7_00337, J0Q032)
  (6R)-5,10-methylene-5,6,7,8-tetrahydrofolate + 3-methyl-2-oxobutanoate + H2O = 2-dehydropantoate + (6S)-5,6,7,8-tetrahydrofolate [RHEA:11824]

Sub-pathway: (R)-pantothenate from (R)-pantoate and beta-alanine
Step 1 of 1: pantoate--beta-alanine ligase (AMP-forming) (EC 6.3.2.1). Genes: panC (ME7_00336, J1J3U3)
  (R)-pantoate + beta-alanine + ATP = (R)-pantothenate + AMP + diphosphate + H(+) [RHEA:10912]
